Riboflavin biosynthesis in Actinocatenispora sera

Class: Cofactor biosynthesis. Proteins placed by automatic annotation (unreviewed entries).

Sub-pathway: 2-hydroxy-3-oxobutyl phosphate from D-ribulose 5-phosphate
Step 1 of 1: 3,4-dihydroxy-2-butanone-4-phosphate synthase (EC 4.1.99.12); GTP cyclohydrolase II (EC 3.5.4.25). Genes: ribA (Asera_43630, A0A810L5S8)
  D-ribulose 5-phosphate = (2S)-2-hydroxy-3-oxobutyl phosphate + formate + H(+) [RHEA:18457]
  GTP + 4 H2O = 2,5-diamino-6-hydroxy-4-(5-phosphoribosylamino)-pyrimidine + formate + 2 phosphate + 3 H(+) [RHEA:23704]

Sub-pathway: riboflavin from 2-hydroxy-3-oxobutyl phosphate and 5-amino-6-(D-ribitylamino)uracil
Step 1 of 2: 6,7-dimethyl-8-ribityllumazine synthase (EC 2.5.1.78). Genes: ribH (Asera_43640, A0A810L7D8)
  (2S)-2-hydroxy-3-oxobutyl phosphate + 5-amino-6-(D-ribitylamino)uracil = 6,7-dimethyl-8-(1-D-ribityl)lumazine + phosphate + 2 H2O + H(+) [RHEA:26152]
